Solute transport > carrier-mediated transport > MFS superfamily > OCT family > organic cation transporter (OCT)
Zea mays, MapMan bin assignment (MapMan store resource 537)

Identifier: 24.2.2.3.2
Parent bin: Solute transport > carrier-mediated transport > MFS superfamily > OCT family

Genes assigned to this bin (4):
- LOC100281490 (carbohydrate transporter/ sugar porter)
- LOC103640264 (organic cation/carnitine transporter 3-like)
- LOC100382090 (Organic cation/carnitine transporter 4)
- LOC103642089 (organic cation/carnitine transporter 4)
